# Mismatch repair - Burkholderia sp. YI23
KEGG pathway byi03430
Organism: Burkholderia sp. YI23 (Prokaryotes > Bacteria > Betaproteobacteria > Burkholderia)
The steps and any description are KEGG's general ones. This genome's genes are matched to them by orthology.
Class: Genetic Information Processing > Replication and repair

[Genes]
mutS (BYI23_A017440): DNA mismatch repair protein MutS [K03555]
mutL (BYI23_A004330): DNA mismatch repair protein MutL [K03572]
uvrD (BYI23_A018120): UvrD/REP helicase [K03657; EC 5.6.2.4]
uvrD (BYI23_A019380): UvrD/REP helicase [K03657; EC 5.6.2.4]
BYI23_A021230: exodeoxyribonuclease VII, large subunit [K03601; EC 3.1.11.6]
BYI23_E000290: exodeoxyribonuclease VII large subunit [K03601; EC 3.1.11.6]
BYI23_E000280: hypothetical protein [K03602; EC 3.1.11.6]
BYI23_B011170: exodeoxyribonuclease VII, small subunit [K03602; EC 3.1.11.6]
recJ (BYI23_A017710): single-stranded-DNA-specific exonuclease RecJ [K07462; EC 3.1.-.-]
BYI23_E002970: single-strand binding protein [K03111]
BYI23_A002730: single-strand DNA-binding protein [K03111]
BYI23_A008250: DNA polymerase III, alpha subunit [K02337; EC 2.7.7.7]
BYI23_A000020: DNA polymerase III subunit beta [K02338; EC 2.7.7.7]
BYI23_A015660: DNA polymerase III, subunits gamma and tau [K02343; EC 2.7.7.7]
BYI23_A021990: DNA polymerase III, delta subunit [K02340; EC 2.7.7.7]
BYI23_A012480: DNA polymerase III, delta prime subunit [K02341; EC 2.7.7.7]
BYI23_B000220: DNA polymerase III, epsilon subunit [K02342; EC 2.7.7.7]
BYI23_A018730: DNA polymerase III, epsilon subunit [K02342; EC 2.7.7.7]
BYI23_A006710: DNA polymerase III, epsilon subunit [K02342; EC 2.7.7.7]
holC (BYI23_A005850): DNA polymerase III chi subunit HolC [K02339; EC 2.7.7.7]
BYI23_E003010: DNA ligase, NAD-dependent [K01972; EC 6.5.1.2]
BYI23_A010540: DNA ligase, NAD-dependent [K01972; EC 6.5.1.2]
BYI23_E002530: phage DNA methylase [K06223; EC 2.1.1.72]
